Sphingolipid metabolism - Proteiniphilum saccharofermentans
KEGG pathway psac00600
Organism: Proteiniphilum saccharofermentans (Prokaryotes > Bacteria > Bacteroidota > Proteiniphilum)
The steps and any description are KEGG's general ones. This genome's genes are matched to them by orthology.
Class: Metabolism > Lipid metabolism

Reactions:
* Palmitoyl-CoA => 3-Dehydrosphinganine. Palmitoyl-CoA + L-Serine <=> 3-Dehydrosphinganine + CoA + CO2 (R01281, EC 2.3.1.50). Catalysed by serine palmitoyltransferase: PSM36_3145.
* 3-Dehydrosphinganine => Oxidized ceramide. 3-Dehydrosphinganine + Acyl-CoA <=> Oxidized ceramide + CoA (R13552, EC 2.3.1.-). Catalysed by bacterial ceramide synthase: PSM36_0160.
* Oxidized ceramide <=> Dihydroceramide (R13564, EC 1.-.-.-). Catalysed by ceramide reductase: PSM36_2531.
* Digalactosylceramide => Galactosylceramide. Digalactosylceramide + H2O <=> Galactosylceramide + D-Galactose (R04019, EC 3.2.1.22). Catalysed by alpha-galactosidase: PSM36_3059.
* Glucosylceramide => N-Acylsphingosine. Glucosylceramide + H2O <=> D-Glucose + N-Acylsphingosine (R01498, EC 3.2.1.45). Catalysed by glucosylceramidase: PSM36_0634.
* Lactosylceramide => Glucosylceramide. Lactosylceramide + H2O <=> Glucosylceramide + D-Galactose (R03355, EC 3.2.1.23). Catalysed by beta-galactosidase: PSM36_0046, PSM36_0175, PSM36_0936, PSM36_0949, PSM36_1195, PSM36_2600, PSM36_2678, PSM36_2683, PSM36_3107, PSM36_3309.
* Gangliotriaosylceramide-II3 sulfate => Lactosylceramide sulfate. Gangliotriaosylceramide-II3 sulfate + H2O <=> Lactosylceramide sulfate + N-Acetyl-D-galactosamine (R12963, EC 3.2.1.52). Catalysed by hexosaminidase: PSM36_0405, PSM36_1595, PSM36_2337, PSM36_2466, PSM36_2766, PSM36_3061, PSM36_3290.
* GM4 => Galactosylceramide. Galactosylceramide + N-Acetylneuraminate <=> GM4 + H2O (R04018, EC 3.2.1.18). Catalysed by sialidase-1: PSM36_2230, nanH (PSM36_3106).
* Globoside => alpha-D-Galactosyl-(1->4)-beta-D-galactosyl-(1->4)-beta-D-glucosyl-(1<->1)-ceramide. alpha-D-Galactosyl-(1->4)-beta-D-galactosyl-(1->4)-beta-D-glucosyl-(1<->1)-ceramide + N-Acetyl-D-galactosamine <=> Globoside + H2O (R04184, EC 3.2.1.52). Catalysed by hexosaminidase: PSM36_0405, PSM36_1595, PSM36_2337, PSM36_2466, PSM36_2766, PSM36_3061, PSM36_3290.
* alpha-D-Galactosyl-(1->4)-beta-D-galactosyl-(1->4)-beta-D-glucosyl-(1<->1)-ceramide => Lactosylceramide. alpha-D-Galactosyl-(1->4)-beta-D-galactosyl-(1->4)-beta-D-glucosyl-(1<->1)-ceramide + H2O <=> D-Galactose + Lactosylceramide (R03618, EC 3.2.1.22). Catalysed by alpha-galactosidase: PSM36_3059.
* N-Acetyl-D-galactosaminyl-(N-acetylneuraminyl)-D-galactosyl-D-glucosylceramide => GM3. N-Acetyl-D-galactosaminyl-(N-acetylneuraminyl)-D-galactosyl-D-glucosylceramide + H2O <=> GM3 + N-Acetyl-D-galactosamine (R04586, EC 3.2.1.52). Catalysed by hexosaminidase: PSM36_0405, PSM36_1595, PSM36_2337, PSM36_2466, PSM36_2766, PSM36_3061, PSM36_3290.
* GM3 => Lactosylceramide. Lactosylceramide + N-Acetylneuraminate <=> GM3 + H2O (R03491, EC 3.2.1.18). Catalysed by sialidase-1: PSM36_2230, nanH.
* GA2 => Lactosylceramide. GA2 + H2O <=> Lactosylceramide + N-Acetyl-D-galactosamine (R03492, EC 3.2.1.52). Catalysed by hexosaminidase: PSM36_0405, PSM36_1595, PSM36_2337, PSM36_2466, PSM36_2766, PSM36_3061, PSM36_3290.
* D-Glucosylsphingosine => Sphingosine. D-Glucosylsphingosine + H2O <=> D-Glucose + Sphingosine (R13178, EC 3.2.1.45). Catalysed by glucosylceramidase: PSM36_0634.
